MapMan bin: RNA processing > RNA surveillance > mRNA deadenylation-dependent decay > mRNA deadenylation > CCR4-NOT complex > deadenylase component CCR4
Species: Vanilla planifolia
Database: MapMan bin assignment (PLAZA 5.0)
Identifier: 16.4.2.1.2.1
Parent bin: RNA processing > RNA surveillance > mRNA deadenylation-dependent decay > mRNA deadenylation > CCR4-NOT complex

Genes assigned to this bin (3):
- HPP92_018474
- HPP92_018487
- HPP92_006113
